# Biotin metabolism - Uruburuella suis
KEGG pathway usu00780
Organism: Uruburuella suis (Prokaryotes > Bacteria > Betaproteobacteria > Uruburuella)
The steps and any description are KEGG's general ones. This genome's genes are matched to them by orthology.
Class: Metabolism > Metabolism of cofactors and vitamins

Pimeloyl-ACP biosynthesis, BioC-BioH pathway, malonyl-ACP => pimeloyl-ACP (module M00572, complete in this genome):
1. Malonyl-[acyl-carrier protein] => Malonyl-[acp] methyl ester. S-Adenosyl-L-methionine + Malonyl-[acyl-carrier protein] <=> S-Adenosyl-L-homocysteine + Malonyl-[acp] methyl ester (R09543, EC 2.1.1.197). Catalysed by malonyl-CoA O-methyltransferase: LVJ78_00620, bioC (LVJ78_07470).
2. Malonyl-[acp] methyl ester => 3-Ketoglutaryl-[acp] methyl ester. Malonyl-[acp] methyl ester + Malonyl-[acyl-carrier protein] <=> 3-Ketoglutaryl-[acp] methyl ester + CO2 + Acyl-carrier protein (R10115, EC 2.3.1.179, 2.3.1.41). Catalysed by 3-oxoacyl-[acyl-carrier-protein] synthase I: LVJ78_04915, LVJ78_10530; 3-oxoacyl-[acyl-carrier-protein] synthase II: LVJ78_04930, fabF (LVJ78_10045).
3. 3-Ketoglutaryl-[acp] methyl ester => 3-Hydroxyglutaryl-[acp] methyl ester. 3-Ketoglutaryl-[acp] methyl ester + NADPH + H+ <=> 3-Hydroxyglutaryl-[acp] methyl ester + NADP+ (R10116, EC 1.1.1.100). Catalysed by 3-oxoacyl-[acyl-carrier protein] reductase: fabG (LVJ78_00725), fabG (LVJ78_03835), fabG (LVJ78_04925).
4. 3-Hydroxyglutaryl-[acp] methyl ester => Enoylglutaryl-[acp] methyl ester. 3-Hydroxyglutaryl-[acp] methyl ester <=> Enoylglutaryl-[acp] methyl ester + H2O (R10117, EC 4.2.1.59). Catalysed by 3-hydroxyacyl-[acyl-carrier-protein] dehydratase: fabZ (LVJ78_01465).
5. Enoylglutaryl-[acp] methyl ester => Glutaryl-[acp] methyl ester. Enoylglutaryl-[acp] methyl ester + NADPH + H+ <=> Glutaryl-[acp] methyl ester + NADP+ (R10118, EC 1.3.1.10). Catalysed by enoyl-[acyl-carrier protein] reductase I: fabI (LVJ78_02310).
6. Glutaryl-[acp] methyl ester => 3-Ketopimeloyl-[acp] methyl ester. Glutaryl-[acp] methyl ester + Malonyl-[acyl-carrier protein] <=> 3-Ketopimeloyl-[acp] methyl ester + CO2 + Acyl-carrier protein (R10119, EC 2.3.1.179, 2.3.1.41). Catalysed by 3-oxoacyl-[acyl-carrier-protein] synthase I: LVJ78_04915, LVJ78_10530; 3-oxoacyl-[acyl-carrier-protein] synthase II: LVJ78_04930, fabF.
7. 3-Ketopimeloyl-[acp] methyl ester => 3-Hydroxypimeloyl-[acp] methyl ester. 3-Ketopimeloyl-[acp] methyl ester + NADPH + H+ <=> 3-Hydroxypimeloyl-[acp] methyl ester + NADP+ (R10120, EC 1.1.1.100). Catalysed by 3-oxoacyl-[acyl-carrier protein] reductase: fabG.
8. 3-Hydroxypimeloyl-[acp] methyl ester => Enoylpimeloyl-[acp] methyl ester. 3-Hydroxypimeloyl-[acp] methyl ester <=> Enoylpimeloyl-[acp] methyl ester + H2O (R10121, EC 4.2.1.59). Catalysed by 3-hydroxyacyl-[acyl-carrier-protein] dehydratase: fabZ.
9. Enoylpimeloyl-[acp] methyl ester => Pimeloyl-[acyl-carrier protein] methyl ester. Enoylpimeloyl-[acp] methyl ester + NADPH + H+ <=> Pimeloyl-[acyl-carrier protein] methyl ester + NADP+ (R10122, EC 1.3.1.10). Catalysed by enoyl-[acyl-carrier protein] reductase I: fabI.
10. Pimeloyl-[acyl-carrier protein] methyl ester => Pimeloyl-[acyl-carrier protein]. Pimeloyl-[acyl-carrier protein] methyl ester + H2O <=> Pimeloyl-[acyl-carrier protein] + Methanol (R09725, EC 3.1.1.85). Catalysed by pimeloyl-[acyl-carrier protein] methyl ester esterase: bioH (LVJ78_00625).

Biotin biosynthesis, pimeloyl-ACP/CoA => biotin (module M00123, complete in this genome):
1. Pimeloyl-[acyl-carrier protein] => 8-Amino-7-oxononanoate. Pimeloyl-[acyl-carrier protein] + L-Alanine <=> 8-Amino-7-oxononanoate + Acyl-carrier protein + CO2 (R10124, EC 2.3.1.47). Catalysed by 8-amino-7-oxononanoate synthase: bioF (LVJ78_07465).
2. New starting compound: Pimeloyl-CoA => 8-Amino-7-oxononanoate. Pimeloyl-CoA + L-Alanine <=> 8-Amino-7-oxononanoate + CoA + CO2 (R03210, EC 2.3.1.47). Catalysed by 8-amino-7-oxononanoate synthase: bioF.
3. 8-Amino-7-oxononanoate => 7,8-Diaminononanoate. S-Adenosyl-L-methionine + 8-Amino-7-oxononanoate <=> S-Adenosyl-4-methylthio-2-oxobutanoate + 7,8-Diaminononanoate (R03231, EC 2.6.1.62). Catalysed by adenosylmethionine---8-amino-7-oxononanoate aminotransferase: bioA (LVJ78_05865).
4. 7,8-Diaminononanoate => Dethiobiotin. ATP + 7,8-Diaminononanoate + CO2 <=> ADP + Orthophosphate + Dethiobiotin (R03182, EC 6.3.3.3). Catalysed by dethiobiotin synthetase: bioD (LVJ78_03335).
5. Dethiobiotin => Biotin. Dethiobiotin + Sulfur donor + 2 S-Adenosyl-L-methionine + 2 e- + 2 H+ <=> Biotin + 2 L-Methionine + 2 5'-Deoxyadenosine (R01078, EC 2.8.1.6). Catalysed by biotin synthase: bioB (LVJ78_10795).

Further reactions:
* 8-Amino-7-(carboxyamino)nonanoate => Dethiobiotin. 8-Amino-7-(carboxyamino)nonanoate + ATP <=> Dethiobiotin + ADP + Orthophosphate (R12934, EC 6.3.3.3). Catalysed by dethiobiotin synthetase: bioD.
* Biotin => Biotinyl-5'-AMP. ATP + Biotin <=> Diphosphate + Biotinyl-5'-AMP (R01074, EC 6.3.4.15). Catalysed by biotin---[acetyl-CoA-carboxylase] ligase / type III pantothenate kinase: LVJ78_01735.
* Biotinyl-5'-AMP => Holo-[carboxylase]. Biotinyl-5'-AMP + Apo-[carboxylase] <=> AMP + Holo-[carboxylase] (R05145, EC 6.3.4.15). Catalysed by biotin---[acetyl-CoA-carboxylase] ligase / type III pantothenate kinase: LVJ78_01735.

Modules complete in this genome:
* Biotin biosynthesis, pimeloyl-ACP/CoA => biotin (M00123)
* Pimeloyl-ACP biosynthesis, BioC-BioH pathway, malonyl-ACP => pimeloyl-ACP (M00572)
